Purine nucleoside salvage in Brochothrix campestris FSL F6-1037

Class: Purine metabolism. Proteins placed by automatic annotation (unreviewed entries).

Member: purine-nucleoside phosphorylase (EC 2.4.2.1). Genes: BCAMP_03125 (W7CXD7)
  a purine 2'-deoxy-D-ribonucleoside + phosphate = a purine nucleobase + 2-deoxy-alpha-D-ribose 1-phosphate [RHEA:36431]
